Prph2
Organism: Mus musculus (translated from human by orthology)
Identifier: P15499
Protein name: Peripherin-2

Regulation collected from pathway and interaction resources:
Ar (Androgen receptor) induces transcription of Prph2 [ExTRI, HTRIdb; PMID 18340645, 20610535]
Binding partners, no direction known: Rom1 [HINT, HPRD; PMID 10681511, 11641407, 36351012]